DTTP biosynthesis in Micromonospora echinaurantiaca

Class: Pyrimidine metabolism. Proteins placed by automatic annotation (unreviewed entries).

Member: thymidylate synthase (FAD) (EC 2.1.1.148). Genes: thyX (GA0070609_4333, A0A1C5JD17)
  dUMP + (6R)-5,10-methylene-5,6,7,8-tetrahydrofolate + NADPH + H(+) = dTMP + (6S)-5,6,7,8-tetrahydrofolate + NADP(+) [RHEA:29043]
